Glutathione metabolism in Galbula dea

Class: Sulfur metabolism. Proteins placed by automatic annotation (unreviewed entries).

Member: gamma-glutamyltransferase (EC 2.3.2.2); glutathione gamma-glutamate hydrolase (EC 3.4.19.13). Genes: Ggt1 (GALDEA_R07656, A0A7K9TG54)
  an N-terminal (5-L-glutamyl)-[peptide] + an alpha-amino acid = 5-L-glutamyl amino acid + an N-terminal L-alpha-aminoacyl-[peptide] [RHEA:23904]
  glutathione + H2O = L-cysteinylglycine + L-glutamate [RHEA:28807]
  an S-substituted glutathione + H2O = an S-substituted L-cysteinylglycine + L-glutamate [RHEA:59468]
Member: glutathione gamma-glutamate hydrolase (EC 3.4.19.13); gamma-glutamyltransferase (EC 2.3.2.2). Genes: Ggt7 (GALDEA_R07196, A0A7K9TJW5)
  glutathione + H2O = L-cysteinylglycine + L-glutamate [RHEA:28807]
  an N-terminal (5-L-glutamyl)-[peptide] + an alpha-amino acid = 5-L-glutamyl amino acid + an N-terminal L-alpha-aminoacyl-[peptide] [RHEA:23904]
  an S-substituted glutathione + H2O = an S-substituted L-cysteinylglycine + L-glutamate [RHEA:59468]
Member: glutathione gamma-glutamate hydrolase (EC 3.4.19.13); gamma-glutamyltransferase (EC 2.3.2.2). Genes: Ggt5 (GALDEA_R06366, A0A7K9TDP9)
  an S-substituted glutathione + H2O = an S-substituted L-cysteinylglycine + L-glutamate [RHEA:59468]
  an N-terminal (5-L-glutamyl)-[peptide] + an alpha-amino acid = 5-L-glutamyl amino acid + an N-terminal L-alpha-aminoacyl-[peptide] [RHEA:23904]
  glutathione + H2O = L-cysteinylglycine + L-glutamate [RHEA:28807]
